Organism: Pseudomonas brassicacearum. Proteins placed by automatic annotation (unreviewed entries).

Member: aconitate hydratase (EC 4.2.1.3); 2-methylisocitrate dehydratase (EC 4.2.1.99). Genes: BK659_11860 (A0A423H6X1), BK660_24465 (A0A423HV45), BK660_00635 (A0A423IFI6)
  citrate = D-threo-isocitrate [RHEA:10336]
  (2S,3R)-3-hydroxybutane-1,2,3-tricarboxylate = 2-methyl-cis-aconitate + H2O [RHEA:17941]
Member: methylisocitrate lyase (EC 4.1.3.30). Genes: prpB (BK659_13315, A0A423H5B2), prpB (BK660_16355, A0A423I5E7)
  (2S,3R)-3-hydroxybutane-1,2,3-tricarboxylate = pyruvate + succinate [RHEA:16809]
Member: 2-methylcitrate dehydratase (EC 4.2.1.79). Genes: BK659_13335 (A0A423H5M5), BK660_16375 (A0A423I569)
  (2S,3S)-2-methylcitrate = 2-methyl-cis-aconitate + H2O [RHEA:17725]

Pathway: propanoate degradation (organic acid metabolism) in Pseudomonas brassicacearum.
